# Styrene degradation - Pseudomonas ogarae SWRI108
KEGG pathway pza00643
Organism: Pseudomonas ogarae SWRI108 (Prokaryotes > Bacteria > other Gammaproteobacteria > Pseudomonas)
Projected from a reference pathway through KEGG orthologs, so not all of it need apply to this organism.
Class: Metabolism > Xenobiotics biodegradation and metabolism

## Reactions
- Homogentisate => 4-Maleylacetoacetate. Homogentisate + Oxygen <=> 4-Maleylacetoacetate (R02519, EC 1.13.11.5). Catalysed by homogentisate 1,2-dioxygenase: hmgA (HU749_024715).
- 4-Maleylacetoacetate <=> 4-Fumarylacetoacetate (R03181, EC 5.2.1.2). Catalysed by maleylacetoacetate isomerase: maiA (HU749_024705).
- 4-Fumarylacetoacetate => Fumarate + Acetoacetate. Acetoacetate + Fumarate <=> 4-Fumarylacetoacetate + H2O (R01364, EC 3.7.1.2). Catalysed by fumarylacetoacetase: fahA (HU749_024710).
- Acrylic acid => Propenoyl-CoA. Acetyl-CoA + Acrylic acid <=> Acetate + Propenoyl-CoA (R05509, EC 2.8.3.12). Catalysed by glutaconate CoA-transferase, subunit A: HU749_007885; glutaconate CoA-transferase, subunit B: HU749_007890.
- Acrylamide => Acrylic acid. Acrylic acid + Ammonia <=> Acrylamide + H2O (R05551, EC 3.5.1.4). Catalysed by amidase: HU749_013895, HU749_016720, HU749_019530.
- Phenylacetaldehyde => Phenylacetic acid. Phenylacetaldehyde + NAD+ + H2O <=> Phenylacetic acid + NADH + H+ (R02536, EC 1.2.1.39). Catalysed by phenylacetaldehyde dehydrogenase: HU749_016715, HU749_014835.
- 2-Phenylacetamide => Phenylacetic acid. 2-Phenylacetamide + H2O <=> Phenylacetic acid + Ammonia (R02540, EC 3.5.1.4). Catalysed by amidase: HU749_013895, HU749_016720, HU749_019530.
- Phenylacetonitrile => Phenylacetic acid. Phenylacetonitrile + 2 H2O <=> Phenylacetic acid + Ammonia (R07855, EC 3.5.5.1). Catalysed by nitrilase: HU749_014440.
